Viral life cycle - HIV-1 - Moritella yayanosii
KEGG pathway mya03250
Organism: Moritella yayanosii (Prokaryotes > Bacteria > other Gammaproteobacteria > Moritella)
Derived from the reference map by orthology, which does not show that the pathway is active here.
Class: Genetic Information Processing > Information processing in viruses

## Genes
- ppiB (MORIYA_2373): peptidyl-prolyl cis-trans isomerase B (rotamase B) [K03767; EC 5.2.1.8]
